D-ribose degradation in Arsenicicoccus cauae

Class: Carbohydrate metabolism. Proteins placed by automatic annotation (unreviewed entries).

Sub-pathway: D-ribose 5-phosphate from beta-D-ribopyranose
Step 2 of 2: ribokinase (EC 2.7.1.15). Genes: rbsK (GGG17_08240, A0A6I3ICP2)
  D-ribose + ATP = D-ribose 5-phosphate + ADP + H(+) [RHEA:13697]
